Lipopolysaccharide biosynthesis - Rhodopirellula baltica
KEGG pathway rba00540
Organism: Rhodopirellula baltica (Prokaryotes > Bacteria > Planctomycetota > Rhodopirellula)
The steps and any description are KEGG's general ones. This genome's genes are matched to them by orthology.
Class: Metabolism > Glycan biosynthesis and metabolism

[KDO2-lipid A biosynthesis, Raetz pathway, LpxL-LpxM type (module M00060, partly present)]
1. UDP-N-acetyl-alpha-D-glucosamine => UDP-3-O-(3-hydroxytetradecanoyl)-N-acetylglucosamine. (3R)-3-Hydroxytetradecanoyl-[acyl-carrier protein] + UDP-N-acetyl-alpha-D-glucosamine <=> Acyl-carrier protein + UDP-3-O-(3-hydroxytetradecanoyl)-N-acetylglucosamine (R04567, EC 2.3.1.129). Catalysed by UDP-N-acetylglucosamine acyltransferase: lpxA (RB4936).
2. UDP-3-O-(3-hydroxytetradecanoyl)-N-acetylglucosamine => UDP-3-O-(3-hydroxytetradecanoyl)-D-glucosamine. UDP-3-O-(3-hydroxytetradecanoyl)-N-acetylglucosamine + H2O <=> UDP-3-O-(3-hydroxytetradecanoyl)-D-glucosamine + Acetate (R04587, EC 3.5.1.108). Catalysed by UDP-3-O-[3-hydroxymyristoyl] N-acetylglucosamine deacetylase: lpxC (RB4934).
3. UDP-3-O-(3-hydroxytetradecanoyl)-D-glucosamine => UDP-2,3-bis(3-hydroxytetradecanoyl)glucosamine. UDP-3-O-(3-hydroxytetradecanoyl)-D-glucosamine + (3R)-3-Hydroxytetradecanoyl-[acyl-carrier protein] <=> UDP-2,3-bis(3-hydroxytetradecanoyl)glucosamine + Acyl-carrier protein (R04550, EC 2.3.1.191). Catalysed by UDP-3-O-[3-hydroxymyristoyl] glucosamine N-acyltransferase: lpdX (RB10539).
4. UDP-2,3-bis(3-hydroxytetradecanoyl)glucosamine => Lipid X. UDP-2,3-bis(3-hydroxytetradecanoyl)glucosamine + H2O <=> UMP + Lipid X (R04549, EC 3.6.1.54). Catalysed by UDP-2,3-diacylglucosamine hydrolase: RB10538.
5. UDP-2,3-bis(3-hydroxytetradecanoyl)glucosamine + Lipid X => Lipid A disaccharide. UDP-2,3-bis(3-hydroxytetradecanoyl)glucosamine + Lipid X <=> UDP + Lipid A disaccharide (R04606, EC 2.4.1.182). Catalysed by lipid-A-disaccharide synthase: lpxB (RB2725).
6. Lipid A disaccharide => 2,3,2'3'-Tetrakis(3-hydroxytetradecanoyl)-D-glucosaminyl-1,6-beta-D-glucosamine 1,4'-bisphosphate. ATP + Lipid A disaccharide <=> ADP + 2,3,2'3'-Tetrakis(3-hydroxytetradecanoyl)-D-glucosaminyl-1,6-beta-D-glucosamine 1,4'-bisphosphate (R04657, EC 2.7.1.130). Catalysed by tetraacyldisaccharide 4'-kinase: lpxK (RB7300).
7. 2,3,2'3'-Tetrakis(3-hydroxytetradecanoyl)-D-glucosaminyl-1,6-beta-D-glucosamine 1,4'-bisphosphate => 3-Deoxy-D-manno-octulosonyl-lipid IV(A). 2,3,2'3'-Tetrakis(3-hydroxytetradecanoyl)-D-glucosaminyl-1,6-beta-D-glucosamine 1,4'-bisphosphate + CMP-3-deoxy-D-manno-octulosonate <=> 3-Deoxy-D-manno-octulosonyl-lipid IV(A) + CMP (R04658, EC 2.4.99.12). Catalysed by 3-deoxy-D-manno-octulosonic-acid transferase: kdtA (RB11688).
8. 3-Deoxy-D-manno-octulosonyl-lipid IV(A) => KDO2-lipid IVA. 3-Deoxy-D-manno-octulosonyl-lipid IV(A) + CMP-3-deoxy-D-manno-octulosonate <=> KDO2-lipid IVA + CMP (R05074, EC 2.4.99.13). Catalysed by 3-deoxy-D-manno-octulosonic-acid transferase: kdtA.
9. KDO2-lipid IVA => Lauroyl-KDO2-lipid IV(A). Dodecanoyl-[acyl-carrier protein] + KDO2-lipid IVA <=> Lauroyl-KDO2-lipid IV(A) + Acyl-carrier protein (R05146, EC 2.3.1.241). Catalysed by Kdo2-lipid IVA lauroyltransferase/acyltransferase: htrB (RB7285).
10. Lauroyl-KDO2-lipid IV(A) => KDO2-lipid A. Reaction R05075. No gene is listed for this step.

[Further reactions]
- D-Arabinose 5-phosphate => 3-Deoxy-D-manno-octulosonate 8-phosphate. 3-Deoxy-D-manno-octulosonate 8-phosphate + Orthophosphate <=> Phosphoenolpyruvate + D-Arabinose 5-phosphate + H2O (R03254, EC 2.5.1.55). Catalysed by 2-dehydro-3-deoxyphosphooctonate aldolase (KDO 8-P synthase): kdsA (RB6563).
- 3-Deoxy-D-manno-octulosonate 8-phosphate => 3-Deoxy-D-manno-octulosonate. 3-Deoxy-D-manno-octulosonate 8-phosphate + H2O <=> 3-Deoxy-D-manno-octulosonate + Orthophosphate (R03350, EC 3.1.3.45). Catalysed by 3-deoxy-D-manno-octulosonate 8-phosphate phosphatase (KDO 8-P phosphatase): RB9821.
- 3-Deoxy-D-manno-octulosonate => CMP-3-deoxy-D-manno-octulosonate. CTP + 3-Deoxy-D-manno-octulosonate <=> Diphosphate + CMP-3-deoxy-D-manno-octulosonate (R03351, EC 2.7.7.38). Catalysed by 3-deoxy-manno-octulosonate cytidylyltransferase (CMP-KDO synthetase): kpsU (RB12690).
- Octadecanoyl-[acyl-carrier protein] + H. pylori KDO2-lipid IVA <=> Stearoyl-KDO2-lipid IVA + Acyl-carrier protein (R12193, EC 2.3.1.-). Catalysed by Kdo2-lipid IVA lauroyltransferase/acyltransferase: htrB.
- D-Arabinose 5-phosphate <=> D-Ribulose 5-phosphate (R01530, EC 5.3.1.13). Catalysed by arabinose-5-phosphate isomerase: RB9823.
- 3-Deoxy-D-manno-octulosonyl-lipid IV(A) + CMP-3-deoxy-D-manno-octulosonate <=> Di[3-deoxy-D-manno-octulosonyl]-lipid IV(A) + CMP (R06285, EC 2.4.99.13). Catalysed by 3-deoxy-D-manno-octulosonic-acid transferase: kdtA.

[Other genes on the map]
- waaQ (RB9245): probable heptosyl III transferase [K02849; EC 2.4.99.25]
